amino acid metabolism > synthesis > branched chain group > common > acetolactate synthase;amino acid metabolism > synthesis > branched chain group
Chlamydomonas reinhardtii, MapMan bin assignment (MapMan 3, JGI v5.5)

Parent bin: amino acid metabolism > synthesis > branched chain group > common > acetolactate synthase;amino acid metabolism > synthesis
Child terms with annotated genes: amino acid metabolism > synthesis > branched chain group > common > acetolactate synthase;amino acid metabolism > synthesis > branched chain group > common (1)

amino acid metabolism > synthesis > branched chain group > common > acetolactate synthase;amino acid metabolism > synthesis > branched chain group > common (1):
CHLRE_09g386758v5
